Polypeptide chain elongation in Azotobacter chroococcum NCIMB 8003

Class: Protein biosynthesis. Proteins placed by automatic annotation (unreviewed entries).

Other members. Genes: efp (Achr_27560, A0A0C4WNM6)
